Organism: Blautia luti. Proteins placed by automatic annotation (unreviewed entries).

Member: glucose-1-phosphate adenylyltransferase (EC 2.7.7.27). Genes: glgC_3 (RSSSTS7063_02985, A0A564VWT3), glgC_1 (RSSSTS7063_00165, A0A564W3Q3)
  alpha-D-glucose 1-phosphate + ATP + H(+) = ADP-alpha-D-glucose + diphosphate [RHEA:12120]
Member: starch synthase (EC 2.4.1.21). Genes: glgA_1 (RSSSTS7063_00571, A0A564W4X2)
  [(1->4)-alpha-D-glucosyl](n) + ADP-alpha-D-glucose = [(1->4)-alpha-D-glucosyl](n+1) + ADP + H(+) [RHEA:18189]
Other members. Genes: glgB_1 (RSSSTS7063_02305, A0A564VGB9), glgB_2 (RSSSTS7063_02508, A0A564VK06)

Pathway: glycogen biosynthesis (glycan biosynthesis) in Blautia luti.
